Toluene degradation - Yersinia aleksiciae
KEGG pathway yak00623
Organism: Yersinia aleksiciae (Prokaryotes > Bacteria > Enterobacteria > Yersinia)
The steps and any description are KEGG's general ones. This genome's genes are matched to them by orthology.
Class: Metabolism > Xenobiotics biodegradation and metabolism

## Reactions
* 3-Chloro-2-methyldienelactone => 3-Chloro-2-methylmaleylacetate. 3-Chloro-2-methyldienelactone + H2O <=> 3-Chloro-2-methylmaleylacetate (R09220, EC 3.1.1.45). Catalysed by carboxymethylenebutenolidase: ACZ76_10480.
* 2-Chloro-5-methyl-cis-dienelactone => 2-Chloro-5-methylmaleylacetate. 2-Chloro-5-methyl-cis-dienelactone + H2O <=> 2-Chloro-5-methylmaleylacetate (R09222, EC 3.1.1.45). Catalysed by carboxymethylenebutenolidase: ACZ76_10480.
